Cyp2c37
Organism: Mus musculus (translated from human by orthology)
Evidence: text mining, prediction, high-throughput screens or automatic expansion of pathway diagrams; not curated as such by hand
Identifier: P56654
Protein name: Cytochrome P450 2C37

Text-mined or predicted regulation:
1. Prkcb (Protein kinase C beta type) acts on Cyp2c37 [NetworKIN; PMID 17570479]
2. Atf2 (Cyclic AMP-dependent transcription factor ATF-2) induces transcription of Cyp2c37 [ExTRI; PMID 21152987]
3. Fos (Protein c-Fos) induces transcription of Cyp2c37 [ExTRI; PMID 24830941]
4. Jund (Transcription factor JunD) induces transcription of Cyp2c37 [ExTRI; PMID 24830941]
5. Myc (Myc proto-oncogene protein) induces transcription of Cyp2c37 [GEREDB; PMID 16818632]
6. Ncoa1 (Nuclear receptor coactivator 1) induces transcription of Cyp2c37 [ExTRI; PMID 16882880]
7. Nfe2l2 (Nuclear factor erythroid 2-related factor 2) induces transcription of Cyp2c37 [ExTRI; PMID 24830941]
8. Rora (Nuclear receptor ROR-alpha) induces transcription of Cyp2c37 [ExTRI; PMID 19164466]
9. Supt20 induces transcription of Cyp2c37 [ExTRI; PMID 8060996]
10. Vdr (Vitamin D3 receptor) induces transcription of Cyp2c37 [ExTRI; PMID 19702536]
11. Transcription factors without a cited paper, each regulates transcription of Cyp2c37: Brf2 [ReMap, DoRothEA confidence D]; Ctcf, Egr1 [PAZAR, DoRothEA confidence D]; Foxa1 [ARACNe-GTEx, JASPAR, PAZAR, DoRothEA confidence B]; Gata3 [HOCOMOCO, PAZAR, DoRothEA confidence C]